Organism: Oceanidesulfovibrio indonesiensis. Proteins placed by automatic annotation (unreviewed entries).

Other members. Genes: DPQ33_01960 (A0A7M3MKY0)

Pathway: protein glycosylation (protein modification) in Oceanidesulfovibrio indonesiensis.
